# Ptpre
Organism: Rattus norvegicus (translated from human by orthology)
Modification: dephosphorylation
Protein name: Receptor-type tyrosine-protein phosphatase epsilon

Substrates and sites (the sources may list a subunit or partner of the modifying enzyme):
Insr: Tyr1000 [SIGNOR; PMID 15738637]; Tyr1186 [SIGNOR; PMID 15738637]; Tyr1190 [SIGNOR; PMID 15738637]; Tyr1191 [SIGNOR; PMID 15738637]
Kcnb1: Tyr128 [SIGNOR; PMID 10921884]; Tyr128 [SIGNOR; PMID 10921884]
Mapk1: Thr183 [SIGNOR; PMID 12754301]; Tyr185 [SIGNOR; PMID 12754301]